Erythritol degradation in Falsihalocynthiibacter arcticus

Class: Carbohydrate metabolism. Proteins placed by automatic annotation (unreviewed entries).

Member: L-erythrulose-1-phosphate isomerase (EC 5.3.1.33). Genes: tpiA (RC74_19495, A0A126V619)
  L-erythrulose 1-phosphate = D-erythrulose 4-phosphate [RHEA:49588]
